Organism: Candidatus Regiella insecticola LSR1. Proteins placed by automatic annotation (unreviewed entries).

Sub-pathway: isopentenyl diphosphate from 1-deoxy-D-xylulose 5-phosphate
Step 1 of 6: 1-deoxy-D-xylulose-5-phosphate reductoisomerase (EC 1.1.1.267). Genes: dxr (REG_1293, E0WTD6)
  2-C-methyl-D-erythritol 4-phosphate + NADP(+) = 1-deoxy-D-xylulose 5-phosphate + NADPH + H(+) [RHEA:13717]
Step 2 of 6: 2-C-methyl-D-erythritol 4-phosphate cytidylyltransferase (EC 2.7.7.60). Genes: ispD (REG_1196, E0WT50)
  2-C-methyl-D-erythritol 4-phosphate + CTP + H(+) = 4-CDP-2-C-methyl-D-erythritol + diphosphate [RHEA:13429]
Step 4 of 6: 2-C-methyl-D-erythritol 2,4-cyclodiphosphate synthase (EC 4.6.1.12). Genes: ispF (REG_1197, E0WT51)
  4-CDP-2-C-methyl-D-erythritol 2-phosphate = 2-C-methyl-D-erythritol 2,4-cyclic diphosphate + CMP [RHEA:23864]
Step 5 of 6: (E)-4-hydroxy-3-methylbut-2-enyl-diphosphate synthase (flavodoxin) (EC 1.17.7.3). Genes: ispG (REG_1108, E0WSX3)
  (2E)-4-hydroxy-3-methylbut-2-enyl diphosphate + oxidized [flavodoxin] + H2O + 2 H(+) = 2-C-methyl-D-erythritol 2,4-cyclic diphosphate + reduced [flavodoxin] [RHEA:43604]
Step 6 of 6: 4-hydroxy-3-methylbut-2-enyl diphosphate reductase (EC 1.17.7.4). Genes: ispH (REG_0857, E0WSB9)
  dimethylallyl diphosphate + 2 oxidized [2Fe-2S]-[ferredoxin] + H2O = (2E)-4-hydroxy-3-methylbut-2-enyl diphosphate + 2 reduced [2Fe-2S]-[ferredoxin] + 2 H(+) [RHEA:24825]
  isopentenyl diphosphate + 2 oxidized [2Fe-2S]-[ferredoxin] + H2O = (2E)-4-hydroxy-3-methylbut-2-enyl diphosphate + 2 reduced [2Fe-2S]-[ferredoxin] + 2 H(+) [RHEA:24488]

Pathway: isopentenyl diphosphate biosynthesis via DXP pathway (isoprenoid biosynthesis) in Candidatus Regiella insecticola LSR1.
